UDP-N-acetyl-alpha-D-glucosamine biosynthesis in Methanohalophilus euhalobius

Class: Nucleotide-sugar biosynthesis. Proteins placed by automatic annotation (unreviewed entries).

Sub-pathway: UDP-N-acetyl-alpha-D-glucosamine from N-acetyl-alpha-D-glucosamine 1-phosphate
Step 1 of 1: UDP-N-acetylglucosamine diphosphorylase (EC 2.7.7.23); glucosamine-1-phosphate N-acetyltransferase (EC 2.3.1.157). Genes: SAMN06295989_105119 (A0A285FYE8)
  N-acetyl-alpha-D-glucosamine 1-phosphate + UTP + H(+) = UDP-N-acetyl-alpha-D-glucosamine + diphosphate [RHEA:13509]
  alpha-D-glucosamine 1-phosphate + acetyl-CoA = N-acetyl-alpha-D-glucosamine 1-phosphate + CoA + H(+) [RHEA:13725]

Not placed at a step:
Other members. Genes: SAMN06295989_105116 (A0A285FZ23)
